Carbon fixation in photosynthetic organisms - Fervidobacterium ngatamarikiense
KEGG pathway fng00710
Organism: Fervidobacterium ngatamarikiense (Prokaryotes > Bacteria > Thermotogota > Fervidobacterium)
Projected from a reference pathway through KEGG orthologs, so not all of it need apply to this organism.
Only part of this genome's gene assignments is listed here.
Class: Metabolism > Energy metabolism

## Reactions
3-Phospho-D-glycerate => 3-Phospho-D-glyceroyl phosphate. ATP + 3-Phospho-D-glycerate <=> ADP + 3-Phospho-D-glyceroyl phosphate (R01512, EC 2.7.2.3). Catalysed by phosphoglycerate kinase: pgk (JM64_05210).
3-Phospho-D-glyceroyl phosphate => D-Glyceraldehyde 3-phosphate. D-Glyceraldehyde 3-phosphate + Orthophosphate + NAD+ <=> 3-Phospho-D-glyceroyl phosphate + NADH + H+ (R01061, EC 1.2.1.12). Catalysed by glyceraldehyde 3-phosphate dehydrogenase (phosphorylating): JM64_05215.
D-Glyceraldehyde 3-phosphate <=> Glycerone phosphate (R01015, EC 5.3.1.1). Catalysed by triosephosphate isomerase (TIM): tpiA (JM64_05205).
D-Glyceraldehyde 3-phosphate + Glycerone phosphate => D-Fructose 1,6-bisphosphate. D-Fructose 1,6-bisphosphate <=> Glycerone phosphate + D-Glyceraldehyde 3-phosphate (R01068, EC 4.1.2.13). Catalysed by fructose-bisphosphate aldolase, class II: kbaY (JM64_04120).
D-Erythrose 4-phosphate + Glycerone phosphate => Sedoheptulose 1,7-bisphosphate. Sedoheptulose 1,7-bisphosphate <=> Glycerone phosphate + D-Erythrose 4-phosphate (R01829, EC 4.1.2.13). Catalysed by fructose-bisphosphate aldolase, class II: kbaY.
D-Ribose 5-phosphate <=> D-Ribulose 5-phosphate (R01056, EC 5.3.1.6). Catalysed by ribose 5-phosphate isomerase B: JM64_01975.
